Organism: Tenacibaculum adriaticum. Proteins placed by automatic annotation (unreviewed entries).

Sub-pathway: UDP-alpha-D-glucuronate from UDP-alpha-D-glucose
Step 1 of 1: UDP-glucose 6-dehydrogenase (EC 1.1.1.22). Genes: C7447_10423 (A0A5S5DRR6)
  UDP-alpha-D-glucose + 2 NAD(+) + H2O = UDP-alpha-D-glucuronate + 2 NADH + 3 H(+) [RHEA:23596]

Pathway: UDP-alpha-D-glucuronate biosynthesis (nucleotide-sugar biosynthesis) in Tenacibaculum adriaticum.
